Peptidoglycan biosynthesis in Kordia antarctica

Class: Cell wall biogenesis. Proteins placed by automatic annotation (unreviewed entries).

Member: D-alanine--D-alanine ligase (EC 6.3.2.4). Genes: ddl_2 (IMCC3317_40310, A0A7L4ZQ87)
  2 D-alanine + ATP = D-alanyl-D-alanine + ADP + phosphate + H(+) [RHEA:11224]
Member: UDP-N-acetylmuramate dehydrogenase (EC 1.3.1.98). Genes: murB (IMCC3317_40070, A0A7L4ZPF5)
  UDP-N-acetyl-alpha-D-muramate + NADP(+) = UDP-N-acetyl-3-O-(1-carboxyvinyl)-alpha-D-glucosamine + NADPH + H(+) [RHEA:12248]
Member: glutamate racemase (EC 5.1.1.3). Genes: murI (IMCC3317_35940, A0A7L4ZP00)
  L-glutamate = D-glutamate [RHEA:12813]
Member: UDP-N-acetylmuramoyl-L-alanine--D-glutamate ligase (EC 6.3.2.9). Genes: murD (IMCC3317_37940, A0A7L4ZP23)
  UDP-N-acetyl-alpha-D-muramoyl-L-alanine + D-glutamate + ATP = UDP-N-acetyl-alpha-D-muramoyl-L-alanyl-D-glutamate + ADP + phosphate + H(+) [RHEA:16429]
Member: UDP-N-acetylglucosamine 1-carboxyvinyltransferase (EC 2.5.1.7). Genes: murA (IMCC3317_10700, A0A7L4ZG79)
  phosphoenolpyruvate + UDP-N-acetyl-alpha-D-glucosamine = UDP-N-acetyl-3-O-(1-carboxyvinyl)-alpha-D-glucosamine + phosphate [RHEA:18681]
Member: UDP-N-acetylmuramate--L-alanine ligase (EC 6.3.2.8). Genes: murC (IMCC3317_37980, A0A7L4ZQG2)
  UDP-N-acetyl-alpha-D-muramate + L-alanine + ATP = UDP-N-acetyl-alpha-D-muramoyl-L-alanine + ADP + phosphate + H(+) [RHEA:23372]
Member: UDP-N-acetylmuramoyl-L-alanyl-D-glutamate--2,6-diaminopimelate ligase (EC 6.3.2.13). Genes: murE (IMCC3317_37920, A0A7L4ZPH1)
  UDP-N-acetyl-alpha-D-muramoyl-L-alanyl-D-glutamate + meso-2,6-diaminopimelate + ATP = UDP-N-acetyl-alpha-D-muramoyl-L-alanyl-gamma-D-glutamyl-meso-2,6-diaminopimelate + ADP + phosphate + H(+) [RHEA:23676]
Member: UDP-N-acetylmuramoyl-tripeptide--D-alanyl-D-alanine ligase (EC 6.3.2.10). Genes: murF (IMCC3317_20440, A0A7L4ZJJ2)
  D-alanyl-D-alanine + UDP-N-acetyl-alpha-D-muramoyl-L-alanyl-gamma-D-glutamyl-meso-2,6-diaminopimelate + ATP = UDP-N-acetyl-alpha-D-muramoyl-L-alanyl-gamma-D-glutamyl-meso-2,6-diaminopimeloyl-D-alanyl-D-alanine + ADP + phosphate + H(+) [RHEA:28374]
Member: phospho-N-acetylmuramoyl-pentapeptide-transferase (EC 2.7.8.13). Genes: mraY (IMCC3317_37930, A0A7L4ZPG4)
  UDP-N-acetyl-alpha-D-muramoyl-L-alanyl-gamma-D-glutamyl-meso-2,6-diaminopimeloyl-D-alanyl-D-alanine + di-trans,octa-cis-undecaprenyl phosphate = di-trans,octa-cis-undecaprenyl diphospho-N-acetyl-alpha-D-muramoyl-L-alanyl-D-glutamyl-meso-2,6-diaminopimeloyl-D-alanyl-D-alanine + UMP [RHEA:28386]
Member: undecaprenyldiphospho-muramoylpentapeptide beta-N-acetylglucosaminyltransferase (EC 2.4.1.227). Genes: murG_2 (IMCC3317_37970, A0A7L4ZP66)
  di-trans,octa-cis-undecaprenyl diphospho-N-acetyl-alpha-D-muramoyl-L-alanyl-D-glutamyl-meso-2,6-diaminopimeloyl-D-alanyl-D-alanine + UDP-N-acetyl-alpha-D-glucosamine = di-trans,octa-cis-undecaprenyl diphospho-[N-acetyl-alpha-D-glucosaminyl-(1->4)]-N-acetyl-alpha-D-muramoyl-L-alanyl-D-glutamyl-meso-2,6-diaminopimeloyl-D-alanyl-D-alanine + UDP + H(+) [RHEA:31227]
Other members. Genes: IMCC3317_16430 (A0A7L4ZHS6)
